Pathway: Glycolysis / Gluconeogenesis - Streptococcus gwangjuensis
KEGG pathway sgw00010
Organism: Streptococcus gwangjuensis (Prokaryotes > Bacteria > Bacilli > Streptococcus)
Derived from the reference map by orthology, which does not show that the pathway is active here.
Class: Metabolism > Carbohydrate metabolism

Glycolysis (Embden-Meyerhof pathway), glucose => pyruvate (module M00001, complete in this genome)
1) alpha-D-Glucose => alpha-D-Glucose 6-phosphate. ATP + alpha-D-Glucose <=> ADP + alpha-D-Glucose 6-phosphate (R01786, EC 2.7.1.2). Catalysed by glucokinase: D7D53_05565.
2) alpha-D-Glucose 6-phosphate <=> D-Fructose 6-phosphate (R13199, EC 5.3.1.9). Catalysed by glucose-6-phosphate isomerase: D7D53_08045.
3) D-Fructose 6-phosphate => D-Fructose 1,6-bisphosphate. ATP + D-Fructose 6-phosphate <=> ADP + D-Fructose 1,6-bisphosphate (R00756, EC 2.7.1.11). Catalysed by 6-phosphofructokinase 1: pfkA (D7D53_03500).
4) D-Fructose 1,6-bisphosphate <=> Glycerone phosphate + D-Glyceraldehyde 3-phosphate (R01068, EC 4.1.2.13). Catalysed by fructose-bisphosphate aldolase, class II: D7D53_01655.
5) Glycerone phosphate <=> D-Glyceraldehyde 3-phosphate. D-Glyceraldehyde 3-phosphate <=> Glycerone phosphate (R01015, EC 5.3.1.1). Catalysed by triosephosphate isomerase (TIM): D7D53_01530.
6) D-Glyceraldehyde 3-phosphate <=> 3-Phospho-D-glyceroyl phosphate. D-Glyceraldehyde 3-phosphate + Orthophosphate + NAD+ <=> 3-Phospho-D-glyceroyl phosphate + NADH + H+ (R01061, EC 1.2.1.12). Catalysed by glyceraldehyde 3-phosphate dehydrogenase (phosphorylating): gap (D7D53_08235).
7) 3-Phospho-D-glyceroyl phosphate <=> 3-Phospho-D-glycerate. ATP + 3-Phospho-D-glycerate <=> ADP + 3-Phospho-D-glyceroyl phosphate (R01512, EC 2.7.2.3). Catalysed by phosphoglycerate kinase: D7D53_07175.
8) 3-Phospho-D-glycerate <=> 2-Phospho-D-glycerate. 2-Phospho-D-glycerate <=> 3-Phospho-D-glycerate (R01518, EC 5.4.2.11). Catalysed by 2,3-bisphosphoglycerate-dependent phosphoglycerate mutase: D7D53_01675, D7D53_06070.
9) 2-Phospho-D-glycerate <=> Phosphoenolpyruvate. 2-Phospho-D-glycerate <=> Phosphoenolpyruvate + H2O (R00658, EC 4.2.1.11). Catalysed by enolase 1/2/3: D7D53_03980.
10) Phosphoenolpyruvate => Pyruvate. ATP + Pyruvate <=> ADP + Phosphoenolpyruvate (R00200, EC 2.7.1.40). Catalysed by pyruvate kinase: pyk (D7D53_03505).

Pyruvate oxidation, pyruvate => acetyl-CoA (module M00307, complete in this genome)
1) Pyruvate + Thiamin diphosphate => 2-(alpha-Hydroxyethyl)thiamine diphosphate. Pyruvate + Thiamin diphosphate <=> 2-(alpha-Hydroxyethyl)thiamine diphosphate + CO2 (R00014, EC 1.2.4.1). Catalysed by pyruvate dehydrogenase E1 component subunit alpha: D7D53_04165; pyruvate dehydrogenase E1 component subunit beta: D7D53_04170.
2) 2-(alpha-Hydroxyethyl)thiamine diphosphate + Enzyme N6-(lipoyl)lysine <=> [Dihydrolipoyllysine-residue acetyltransferase] S-acetyldihydrolipoyllysine + Thiamin diphosphate (R03270, EC 1.2.4.1). Catalysed by pyruvate dehydrogenase E1 component subunit alpha: D7D53_04165; pyruvate dehydrogenase E1 component subunit beta: D7D53_04170.
3) [Dihydrolipoyllysine-residue acetyltransferase] S-acetyldihydrolipoyllysine <=> Acetyl-CoA + Enzyme N6-(dihydrolipoyl)lysine. Acetyl-CoA + Enzyme N6-(dihydrolipoyl)lysine <=> CoA + [Dihydrolipoyllysine-residue acetyltransferase] S-acetyldihydrolipoyllysine (R02569, EC 2.3.1.12). Catalysed by pyruvate dehydrogenase E2 component (dihydrolipoyllysine-residue acetyltransferase): D7D53_04175.
- Alternative to steps 1-3: Pyruvate => Acetyl-CoA. Pyruvate + CoA + NAD+ <=> Acetyl-CoA + CO2 + NADH + H+ (R00209, EC 1.2.1.104). Catalysed by pyruvate dehydrogenase E1 component subunit alpha: D7D53_04165; pyruvate dehydrogenase E1 component subunit beta: D7D53_04170; dihydrolipoyl dehydrogenase: lpdA (D7D53_04180); pyruvate dehydrogenase E2 component (dihydrolipoyllysine-residue acetyltransferase): D7D53_04175.
4) Enzyme N6-(dihydrolipoyl)lysine <=> Enzyme N6-(lipoyl)lysine. Enzyme N6-(dihydrolipoyl)lysine + NAD+ <=> Enzyme N6-(lipoyl)lysine + NADH + H+ (R07618, EC 1.8.1.4). Catalysed by dihydrolipoyl dehydrogenase: lpdA.

Further reactions
- alpha-D-Glucose <=> beta-D-Glucose (R01602, EC 5.1.3.3). Catalysed by aldose 1-epimerase: D7D53_08725.
- beta-D-Glucose => beta-D-Glucose 6-phosphate. ATP + beta-D-Glucose <=> ADP + beta-D-Glucose 6-phosphate (R01600, EC 2.7.1.2). Catalysed by glucokinase: D7D53_05565.
- alpha-D-Glucose 6-phosphate <=> beta-D-Glucose 6-phosphate (R02739, EC 5.3.1.9). Catalysed by glucose-6-phosphate isomerase: D7D53_08045.
- alpha-D-Glucose 6-phosphate <=> beta-D-Fructose 6-phosphate (R02740, EC 5.3.1.9). Catalysed by glucose-6-phosphate isomerase: D7D53_08045.
- (S)-Lactate <=> Pyruvate. (S)-Lactate + NAD+ <=> Pyruvate + NADH + H+ (R00703, EC 1.1.1.27). Catalysed by L-lactate dehydrogenase: D7D53_04800.
- Ethanol <=> Acetaldehyde. Ethanol + NAD+ <=> Acetaldehyde + NADH + H+ (R00754, EC 1.1.1.1). Catalysed by acetaldehyde dehydrogenase / alcohol dehydrogenase: D7D53_08255; alcohol dehydrogenase, propanol-preferring: adhP (D7D53_07830).
- D-Glucose 1-phosphate <=> alpha-D-Glucose 6-phosphate (R00959, EC 5.4.2.2). Catalysed by phosphoglucomutase: D7D53_03910.
- Salicin 6-phosphate => beta-D-Glucose 6-phosphate. Salicin 6-phosphate + H2O <=> Salicyl alcohol + beta-D-Glucose 6-phosphate (R05134, EC 3.2.1.86). Catalysed by 6-phospho-beta-glucosidase: D7D53_00150, D7D53_01930.
- Arbutin 6-phosphate => beta-D-Glucose 6-phosphate. Arbutin 6-phosphate + H2O <=> Hydroquinone + beta-D-Glucose 6-phosphate (R05133, EC 3.2.1.86). Catalysed by 6-phospho-beta-glucosidase: D7D53_00150, D7D53_01930.

Modules complete in this genome
- Glycolysis, core module involving three-carbon compounds (M00002)
- Glycolysis (Embden-Meyerhof pathway), glucose => pyruvate (M00001)
- Pyruvate oxidation, pyruvate => acetyl-CoA (M00307)
